Adenosylcobalamin biosynthesis in Labedaea rhizosphaerae

Class: Cofactor biosynthesis. Proteins placed by automatic annotation (unreviewed entries).

Sub-pathway: adenosylcobalamin from cob(II)yrinate a,c-diamide
Step 2 of 7: corrinoid adenosyltransferase (EC 2.5.1.17). Genes: EV186_102784 (A0A4R6SIU6)
  2 cob(II)yrinate a,c diamide + reduced [electron-transfer flavoprotein] + 2 ATP = 2 adenosylcob(III)yrinate a,c-diamide + 2 triphosphate + oxidized [electron-transfer flavoprotein] + 3 H(+) [RHEA:11528]
  2 cob(II)alamin + reduced [electron-transfer flavoprotein] + 2 ATP = 2 adenosylcob(III)alamin + 2 triphosphate + oxidized [electron-transfer flavoprotein] + 3 H(+) [RHEA:28671]
Step 2 of 7: corrinoid adenosyltransferase (EC 2.5.1.17). Genes: EV186_103668 (A0A4R6SDF4)
  2 cob(II)alamin + reduced [electron-transfer flavoprotein] + 2 ATP = 2 adenosylcob(III)alamin + 2 triphosphate + oxidized [electron-transfer flavoprotein] + 3 H(+) [RHEA:28671]
  2 cob(II)yrinate a,c diamide + reduced [electron-transfer flavoprotein] + 2 ATP = 2 adenosylcob(III)yrinate a,c-diamide + 2 triphosphate + oxidized [electron-transfer flavoprotein] + 3 H(+) [RHEA:11528]
Step 5 of 7: adenosylcobinamide-phosphate guanylyltransferase (EC 2.7.7.62); adenosylcobinamide kinase (EC 2.7.1.156). Genes: EV186_10496 (A0A4R6SAX3)
  adenosylcob(III)inamide phosphate + GTP + H(+) = adenosylcob(III)inamide-GDP + diphosphate [RHEA:22712]
  adenosylcob(III)inamide + ATP = adenosylcob(III)inamide phosphate + ADP + H(+) [RHEA:15769]
  adenosylcob(III)inamide + GTP = adenosylcob(III)inamide phosphate + GDP + H(+) [RHEA:15765]
Step 7 of 7: adenosylcobinamide-GDP ribazoletransferase (EC 2.7.8.26). Genes: cobS (EV186_10498, A0A4V3CZ00)
  alpha-ribazole 5'-phosphate + adenosylcob(III)inamide-GDP = adenosylcob(III)alamin 5'-phosphate + GMP + H(+) [RHEA:23560]
  alpha-ribazole + adenosylcob(III)inamide-GDP = adenosylcob(III)alamin + GMP + H(+) [RHEA:16049]

Not placed at a step:
Other members. Genes: cobQ (EV186_103303, A0A4R6SBB4), cobD (EV186_10143, A0A4R6SLD2)
